Pathway: Flagellar assembly - Pseudomonas stagnisoli
KEGG pathway pstp02040
Organism: Pseudomonas stagnisoli (Prokaryotes > Bacteria > other Gammaproteobacteria > Pseudomonas)
Derived from the reference map by orthology, which does not show that the pathway is active here.
Only part of this genome's gene assignments is listed here.
Class: Cellular Processes > Cell motility

Genes:
  flhA (ACOAPY_12260): flagellar biosynthesis protein FlhA [K02400]
  fliE (ACOAPY_12355): flagellar hook-basal body complex protein FliE [K02408]
  fliI (ACOAPY_12335): flagellum-specific ATP synthase [K02412; EC 7.4.2.8]
  fliM (ACOAPY_12300): flagellar motor switch protein FliM [K02416]
  fliP (ACOAPY_12285): flagellar biosynthesis protein FliP [K02419]
  rpoD (ACOAPY_02990): RNA polymerase primary sigma factor [K03086]
